Organism: Saccharopolyspora flava. Proteins placed by automatic annotation (unreviewed entries).

Member: 5-amino-6-(D-ribitylamino)uracil--L-tyrosine 4-hydroxyphenyl transferase (EC 2.5.1.147); 7,8-didemethyl-8-hydroxy-5-deazariboflavin synthase (EC 4.3.1.32). Genes: SAMN05660874_00959 (A0A1I6PNK3)
  5-amino-6-(D-ribitylamino)uracil + L-tyrosine + S-adenosyl-L-methionine = 5-amino-5-(4-hydroxybenzyl)-6-(D-ribitylimino)-5,6-dihydrouracil + 2-iminoacetate + 5'-deoxyadenosine + L-methionine + H(+) [RHEA:55200]
  5-amino-5-(4-hydroxybenzyl)-6-(D-ribitylimino)-5,6-dihydrouracil + S-adenosyl-L-methionine = 7,8-didemethyl-8-hydroxy-5-deazariboflavin + 5'-deoxyadenosine + L-methionine + NH4(+) + H(+) [RHEA:55204]

Pathway: coenzyme F0 biosynthesis (cofactor biosynthesis) in Saccharopolyspora flava.
